A KEGG organism pathway
Organism: Alligator sinensis (Chinese alligator) (Eukaryotes > Animals > Reptiles > Crocodylia)
The steps and any description are KEGG's general ones. This genome's genes are matched to them by orthology.

Interactions and regulation (reference wiring, genes placed by orthology)
* Key: -> activation, -| inhibition, => induced expression, =| repressed expression, --- binding, -+- dissociation, ..> indirect effect, -/- lost interaction, ... state change.
* The complex of ATRIP + ATR phosphorylates FANCM, FANCA, FANCG and FANCI
* FANCM --- FAAP24; 102387489 [APITD1]
* ATR phosphorylates BRCA1
* the complex of USP1 + WDR48 -| FANCL
* The complex of FANCM + FANCG + FANCL + FAAP100 + FANCA + FANCB + UBE2T + 102387489 [APITD1] + FANCC + FAAP24 + HES4 + FANCE ubiquitinates FANCI and FANCD2
* FANCD2 -> BRCA2; FAN1
* BRCA2 -> RAD51
* FAN1 -> the complex of MLH1 + PMS2
* the complex of BLM + RMI1 + TOP3B/TOP3A --- FANCM; RPA1 group (RPA1, RPA2, RPA3, 102384610 [RFA2])
* BRIP1 --- the complex of PALB2 + BRCA2
* BRIP1 -> the complex of MLH1 + PMS2
* the complex of PALB2 + BRCA2 -> RAD51C

Genes
* REV3L (102370615): DNA polymerase zeta catalytic subunit [K02350; EC 2.7.7.7]
* TOP3B (102368274): DNA topoisomerase 3-beta-1 isoform X1 [K03165; EC 5.6.2.1]
* TOP3A (102387518): DNA topoisomerase 3-alpha isoform X4 [K03165; EC 5.6.2.1]
* POLH (102387211): DNA polymerase eta [K03509; EC 2.7.7.7]
* POLI (102380003): DNA polymerase iota isoform X1 [K03510; EC 2.7.7.7]
* POLK (102369446): DNA polymerase kappa isoform X1 [K03511; EC 2.7.7.7]
* REV1 (102377816): DNA repair protein REV1 [K03515; EC 2.7.7.-]
* RAD51 (102378615): DNA repair protein RAD51 homolog 1 [K04482]
* HES4 (102386735): LOW QUALITY PROTEIN: transcription factor HES-4 [K06054]
* ATR (102377502): serine/threonine-protein kinase ATR isoform X1 [K06640; EC 2.7.11.1]
* RPA1 (102374430): replication protein A 70 kDa DNA-binding subunit [K07466]
* MLH1 (102379475): DNA mismatch repair protein MLH1 [K08734]
* BRCA2 (102383360): breast cancer type 2 susceptibility protein isoform X1 [K08775]
* SLX4 (102370190): LOW QUALITY PROTEIN: structure-specific endonuclease subunit SLX4 [K10484]
* BRCA1 (102369036): LOW QUALITY PROTEIN: breast cancer type 1 susceptibility protein [K10605; EC 2.3.2.27]
* FANCL (102367918): E3 ubiquitin-protein ligase FANCL [K10606; EC 2.3.2.27]
* RPA2 (102375821): replication factor A2 [K10739]
* 102384610: replication factor A2 [K10739]
* RPA3 (102378501): replication factor A3 [K10740]
* ERCC4 (102384321): DNA excision repair protein ERCC-4 [K10848; EC 3.1.-.-]
* ERCC1 (102378728): DNA excision repair protein ERCC-1 [K10849]
* PMS2 (102388878): DNA mismatch repair protein PMS2 [K10858]
* RAD51C (102381362): RAD51-like protein 2 [K10870]
* EME2 (102378333): crossover junction endonuclease EME2 [K10883]
* FANCA (102381655): fanconi anemia group A protein [K10888]
* FANCB (102369483): fanconi anemia group B protein [K10889]
* FANCC (102382859): fanconi anemia group C protein [K10890]
* FANCD2 (102380828): fanconi anemia group D2 protein [K10891]
* FANCE (102371481): fanconi anemia group E protein [K10892]
* FANCG (102368956): fanconi anemia group G protein [K10894]
* FANCI (102386524): fanconi anemia group I protein [K10895]
* FANCM (102380413): fanconi anemia group M protein [K10896]
* PALB2 (102369650): partner and localizer of BRCA2 [K10897]
* FAAP24 (102383756): fanconi anemia-associated protein [K10898]
* BLM (102369933): LOW QUALITY PROTEIN: Bloom syndrome protein [K10901; EC 5.6.2.4]
* ATRIP (102371047): ATR interacting protein [K10905]
* RMI1 (102370790): RecQ-mediated genome instability protein 1 [K10990]
* FAAP100 (102372590): fanconi anemia core complex 100 kDa subunit [K10993]
* 102387489: centromere protein S [K11511]
* USP1 (102384046): ubiquitin carboxyl-terminal hydrolase 1 isoform X1 [K11832; EC 3.4.19.12]
* UBE2T (102388622): ubiquitin-conjugating enzyme E2 T [K13960; EC 2.3.2.23]
* 102375024: structure-specific endonuclease subunit SLX1 [K15078; EC 3.6.1.-]
* WDR48 (102371126): WD repeat-containing protein 48 [K15361]
* BRIP1 (102368243): Fanconi anemia group J protein [K15362; EC 5.6.2.3]
* FAN1 (102378518): fanconi-associated nuclease 1 [K15363; EC 3.1.21.-, 3.1.4.1]
* POLN (102388036): DNA polymerase nu [K16618; EC 2.7.7.7]

This pathway is Fanconi anemia pathway - Alligator sinensis (Chinese alligator).
KEGG pathway asn03460
Class: Genetic Information Processing > Replication and repair
